Cofactor biosyntheses

Organism: Oryza brachyantha
Source: Plant Reactome R-OBR-2867929

Inferred computationally, by protein orthology, from the curated rice pathway; names of forms and residue numbers follow that pathway's proteins.

Part of: Metabolism and regulation
Child pathways:
- Ascorbate biosynthesis
- Biotin biosynthesis II
- Chlorophyll a biosynthesis I
- Chlorophyll a biosynthesis II
- Chlorophyll cycle
- Flavin biosynthesis
- Folate polyglutamylation I
- Folate polyglutamylation II
- Gamma-glutamyl cycle
- Glutathione biosynthesis
- Glutathione redox reactions I
- Glutathione redox reactions II
- Methylerythritol phosphate pathway
- NAD biosynthesis I (from aspartate)
- Pantothenate and coenzyme A biosynthesis III
- Pantothenate biosynthesis I
- Pantothenate biosynthesis II
- Pantothenate biosynthesis III
- Phylloquinone biosynthesis
- Pyridoxal 5'-phosphate biosynthesis
- Pyridoxal 5'-phosphate salvage pathway
- Pyridoxamine anabolism
- Tetrahydrofolate biosynthesis I
- Tetrahydrofolate biosynthesis II
- Tetrapyrrole biosynthesis I
- Thiamine biosynthesis
- Vitamin E biosynthesis

Members (sub-pathways included) (95): LOC102699594, LOC102699776, LOC102700244, LOC102701976, LOC102702163, LOC102702310, LOC102702847, LOC102704635, LOC102706554, LOC102706733, LOC102706758, LOC102707423, LOC102707583, LOC102707716, LOC102707764, LOC102708196, LOC102708552, LOC102710852, LOC102710859, LOC102710932, LOC102711040, LOC102711811, LOC102712203, LOC102713138, LOC102713632, LOC102715353, LOC102715494, LOC102715627, LOC102716303, LOC102716668, LOC102716793, LOC102717147, LOC102717324, LOC102717384, LOC102717517, LOC102717735, LOC102718204, LOC102718679, LOC102719793, LOC102719907, LOC102720746, LOC102723079, OB01G11730, OB01G18110, OB01G18120, OB01G48560, OB01G51700, OB02G12580, OB02G14430, OB02G14490, OB02G19840, OB02G34210, OB02G35230, OB02G36340, OB02G39290, OB02G43280, OB02G43610, OB03G10480, OB03G11340, OB03G16390, OB03G26390, OB03G27440, OB03G33180, OB03G40140, OB03G44570, OB05G12060, OB05G27650, OB05G30440, OB06G15160, OB06G31090, OB07G14330, OB07G26370, OB07G27900, OB08G17220, OB08G28210, OB08G28360, OB09G18660, OB09G24090, OB09G25640, OB09G26190, OB10G16260, OB10G16640, OB10G21530, OB10G22100, OB10G24860, OB11G12200, OB11G24550, OB11G25800, OB12G12660, OB12G15100, OB12G17780, OB12G19370, OB12G20210, OB12G24670, pgi